Protein lipoylation via endogenous pathway in Cylindrobasidium torrendii FP15055 ss-10

Class: Protein modification. Proteins placed by automatic annotation (unreviewed entries).

Sub-pathway: protein N(6)-(lipoyl)lysine from octanoyl-[acyl-carrier-protein]
Step 2 of 2: lipoyl synthase (EC 2.8.1.8). Genes: CYLTODRAFT_343354 (A0A0D7BQN2)
  [[Fe-S] cluster scaffold protein carrying a second [4Fe-4S](2+) cluster] + N(6)-octanoyl-L-lysyl-[protein] + 2 oxidized [2Fe-2S]-[ferredoxin] + 2 S-adenosyl-L-methionine + 4 H(+) = [[Fe-S] cluster scaffold protein] + N(6)-[(R)-dihydrolipoyl]-L-lysyl-[protein] + 4 Fe(3+) + 2 hydrogen sulfide + 2 5'-deoxyadenosine + 2 L-methionine + 2 reduced [2Fe-2S]-[ferredoxin] [RHEA:16585]

Not placed at a step:
Other members. Genes: CYLTODRAFT_422405 (A0A0D7BBI6)
